TGFBR3 regulates FGF2 signaling

Organism: Mus musculus
Source: Reactome R-MMU-9839397

Inferred computationally, by protein orthology, from the curated human pathway; names of forms and residue numbers follow that pathway's proteins.

References, PMID: 24216509, 1556106

Parent pathway: Signaling by TGFBR3

Steps in order:

Step 1: TGFBR3 binding to FGF2
Equation: Tgfbr3 [plasma membrane] + FGF2(143-288) (Fgf2) [extracellular region] -> FGF2:TGFBR3 [plasma membrane]
Where:
  FGF2:TGFBR3 = complex of Tgfbr3, FGF2(143-288) (Fgf2)
References, PMID: 24216509, 1556106
Follows, from another pathway: TGFBR3 translocation to plasma membrane (in TGFBR3 PTM regulation)
Followed by: step 2

Step 2: FGF2:TGFBR3 binding to GIPC1
Equation: FGF2:TGFBR3 [plasma membrane] + GIPC1 [cytoplasm] -> FGF2:TGFBR3:GIPC1 [plasma membrane]
Where:
  FGF2:TGFBR3:GIPC1 = complex of FGF2:TGFBR3, GIPC1
References, PMID: 24216509, 21871877

Participating genes (3): Fgf2, Gipc1, Tgfbr3